Organism: Polypedilum nubifer. Proteins placed by automatic annotation (unreviewed entries).

Member: cytochrome-c oxidase (EC 7.1.1.9). Genes: COI (F5BXC8), COX1 (K0J5Q5), CO1 (S5PQ91)
  4 Fe(II)-[cytochrome c] + O2 + 8 H(+)(in) = 4 Fe(III)-[cytochrome c] + 2 H2O + 4 H(+)(out) [RHEA:11436]

Pathway: oxidative phosphorylation (energy metabolism) in Polypedilum nubifer.
